A KEGG organism pathway
Organism: Chlorobium phaeovibrioides (Prokaryotes > Bacteria > Chlorobiota > Chlorobium)
The steps and any description are KEGG's general ones. This genome's genes are matched to them by orthology.

## Reaction sequence 1 (genes listed for only part of it)
1. Formaldehyde => Glycerone. Reaction R01440. No gene is listed for this step.
2. Glycerone => Glycerone phosphate. Reaction R01011. No gene is listed for this step.
3. Glycerone phosphate <=> D-Fructose 1,6-bisphosphate. D-Fructose 1,6-bisphosphate <=> Glycerone phosphate + D-Glyceraldehyde 3-phosphate (R01068, EC 4.1.2.13). Catalysed by fructose-bisphosphate aldolase, class II: Cvib_0892.
4. D-Fructose 1,6-bisphosphate => D-Fructose 6-phosphate. D-Fructose 1,6-bisphosphate + H2O <=> D-Fructose 6-phosphate + Orthophosphate (R00762, EC 3.1.3.11). Catalysed by fructose-1,6-bisphosphatase I: Cvib_0509.

## Further reactions
* Glycine => L-Serine. 5,10-Methylenetetrahydrofolate + Glycine + H2O <=> Tetrahydrofolate + L-Serine (R00945, EC 2.1.2.1). Catalysed by glycine hydroxymethyltransferase: Cvib_1381.
* 2-Phospho-D-glycerate <=> Phosphoenolpyruvate. 2-Phospho-D-glycerate <=> Phosphoenolpyruvate + H2O (R00658, EC 4.2.1.11). Catalysed by enolase 1/2/3: Cvib_1615.
* Oxaloacetate => (S)-Malate. (S)-Malate + NAD+ <=> Oxaloacetate + NADH + H+ (R00342, EC 1.1.1.37). Catalysed by malate dehydrogenase: Cvib_1331.
* Coenzyme M 7-mercaptoheptanoylthreonine-phosphate heterodisulfide => Coenzyme B + Coenzyme M. Coenzyme B + Coenzyme M + 2 Oxidized ferredoxin <=> Coenzyme M 7-mercaptoheptanoylthreonine-phosphate heterodisulfide + 2 Reduced ferredoxin + 2 H+ (R11931, EC 1.8.7.3). Catalysed by heterodisulfide reductase subunit A2: Cvib_0843; heterodisulfide reductase subunit B2: Cvib_0844.
* Coenzyme M 7-mercaptoheptanoylthreonine-phosphate heterodisulfide => Coenzyme B + Coenzyme M. Coenzyme B + Coenzyme M + 2 Coenzyme F420 + 2 Reduced ferredoxin + 2 H+ <=> Coenzyme M 7-mercaptoheptanoylthreonine-phosphate heterodisulfide + 2 Reduced coenzyme F420 + 2 Oxidized ferredoxin (R11928, EC 1.8.98.4). Catalysed by heterodisulfide reductase subunit A2: Cvib_0843; heterodisulfide reductase subunit B2: Cvib_0844.
* Coenzyme M 7-mercaptoheptanoylthreonine-phosphate heterodisulfide => Coenzyme B + Coenzyme M. Coenzyme B + Coenzyme M + 2 Reduced ferredoxin + 2 H+ <=> Coenzyme M 7-mercaptoheptanoylthreonine-phosphate heterodisulfide + 2 Oxidized ferredoxin + 2 Hydrogen (R11943, EC 1.8.98.5). Catalysed by heterodisulfide reductase subunit A2: Cvib_0843; heterodisulfide reductase subunit B2: Cvib_0844; F420-non-reducing hydrogenase iron-sulfur subunit: Cvib_0842.
* Coenzyme M 7-mercaptoheptanoylthreonine-phosphate heterodisulfide => Coenzyme B + Coenzyme M. Coenzyme B + Coenzyme M + 2 Reduced ferredoxin + 2 CO2 + 2 H+ <=> Coenzyme M 7-mercaptoheptanoylthreonine-phosphate heterodisulfide + 2 Oxidized ferredoxin + 2 Formate (R11944, EC 1.8.98.6). Catalysed by heterodisulfide reductase subunit A2: Cvib_0843; heterodisulfide reductase subunit B2: Cvib_0844; F420-non-reducing hydrogenase iron-sulfur subunit: Cvib_0842.
* Acetate <=> Acetyl-CoA. ATP + Acetate + CoA <=> AMP + Diphosphate + Acetyl-CoA (R00235, EC 6.2.1.1). Catalysed by acetyl-CoA synthetase: Cvib_1426.
* (2R)-3-Sulfolactate => 3-Sulfopyruvate. (2R)-3-Sulfolactate + NAD+ <=> 3-Sulfopyruvate + NADH + H+ (R07136, EC 1.1.1.37). Catalysed by malate dehydrogenase: Cvib_1331.
* D-Fructose 6-phosphate => D-Fructose 1,6-bisphosphate. ATP + D-Fructose 6-phosphate <=> ADP + D-Fructose 1,6-bisphosphate (R00756, EC 2.7.1.11). Catalysed by 6-phosphofructokinase 1: Cvib_1390, Cvib_1665.
* O-Phospho-L-serine => L-Serine. O-Phospho-L-serine + H2O <=> L-Serine + Orthophosphate (R00582, EC 3.1.3.3). Catalysed by phosphoserine phosphatase: Cvib_1591.
* L-Serine => 5,10-Methylenetetrahydromethanopterin. L-Serine + 5,6,7,8-Tetrahydromethanopterin <=> 5,10-Methylenetetrahydromethanopterin + Glycine + H2O (R09099, EC 2.1.2.1). Catalysed by glycine hydroxymethyltransferase: Cvib_1381.
* 2-Phospho-D-glycerate <=> 3-Phospho-D-glycerate (R01518, EC 5.4.2.11). Catalysed by 2,3-bisphosphoglycerate-dependent phosphoglycerate mutase: Cvib_0557.

This pathway is Methane metabolism - Chlorobium phaeovibrioides.
KEGG pathway pvi00680
Class: Metabolism > Energy metabolism
